PADI6
Organism: Homo sapiens
Evidence: text mining, prediction, high-throughput screens or automatic expansion of pathway diagrams; not curated as such by hand
Identifier: Q6TGC4
Protein name: Inactive protein-arginine deiminase type-6

Text-mined or predicted regulation:
- Transcription factors without a cited paper, each regulates transcription of PADI6: CTCF, E2F1, FOXA1, SOX2 [PAZAR, DoRothEA confidence D]; ZNF766 [ReMap, DoRothEA confidence D]